L-phenylalanine degradation in Polysphondylium violaceum

Class: Amino-acid degradation. Proteins placed by automatic annotation (unreviewed entries).

Sub-pathway: acetoacetate and fumarate from L-phenylalanine
Step 2 of 6: tyrosine transaminase (EC 2.6.1.5); aromatic-amino-acid transaminase (EC 2.6.1.57). Genes: CYY_007231 (A0A8J4PNZ6)
  L-tyrosine + 2-oxoglutarate = 3-(4-hydroxyphenyl)pyruvate + L-glutamate [RHEA:15093]
Step 6 of 6: fumarylacetoacetase (EC 3.7.1.2). Genes: CYY_008126 (A0A8J4PPR3)
  4-fumarylacetoacetate + H2O = acetoacetate + fumarate + H(+) [RHEA:10244]

Not placed at a step:
Other members. Genes: CYY_004756 (A0A8J4PVZ2), CYY_004768 (A0A8J4PXJ0)
